UDP-alpha-D-xylose biosynthesis in Saccharopolyspora terrae

Class: Nucleotide-sugar biosynthesis. Proteins placed by automatic annotation (unreviewed entries).

Other members. Genes: E1181_09295 (A0A4R4VYI0)
